Organism: Allium sativum
Source: MapMan bin assignment (PLAZA 5.0)

Genes assigned to this bin (136):
Asa2G04598, Asa0G00377, Asa7G01979, Asa0G05341, Asa6G03341, Asa2G03512, Asa4G05601, Asa2G00089, Asa2G03748, Asa0G01037, Asa1G04697, Asa2G03745, Asa5G05058, Asa7G04447, Asa0G04039, Asa2G03198, Asa1G03901, Asa4G02049, Asa5G04088, Asa2G04640, Asa2G03716, Asa2G03738, Asa5G05725, Asa5G05724, Asa2G03718,
Asa2G01544, Asa6G04733, Asa4G05090, Asa2G03517, Asa2G03719, Asa0G03101, Asa4G02869, Asa2G04572, Asa1G01647, Asa5G05153, Asa0G03873, Asa3G04624, Asa2G03721, Asa2G03511, Asa7G07507, Asa4G03137, Asa0G03006, Asa4G03779, Asa2G03728, Asa8G05254, Asa0G00380, Asa0G03258, Asa1G01630, Asa5G00824, Asa8G04118,
Asa3G01653, Asa2G05747, Asa4G02128, Asa0G04799, Asa2G04567, Asa8G03866, Asa2G03937, Asa2G04616, Asa0G04830, Asa2G03526, Asa3G01651, Asa8G06072, Asa6G04702, Asa3G04625, Asa2G06631, Asa4G03632, Asa6G00077, Asa0G02350, Asa8G05242, Asa2G03525, Asa2G07263, Asa3G01709, Asa0G05405, Asa2G03963, Asa5G02677,
Asa4G03138, Asa2G03518, Asa2G03510, Asa7G04806, Asa2G04210, Asa6G02351, Asa0G04562, Asa2G03717, Asa2G00091, Asa5G05727, Asa2G05754, Asa2G03740, Asa7G06364, Asa2G03707, Asa2G04575, Asa2G04617, Asa6G04468, Asa8G05250, Asa6G03640, Asa0G05443, Asa5G04087, Asa5G05723, Asa2G04639, Asa2G03714, Asa7G00032,
Asa2G06651, Asa0G00378, Asa6G06573, Asa2G00090, Asa2G00161, Asa2G03741, Asa2G03524, Asa2G03709, Asa6G07033, Asa2G03677, Asa6G04701, Asa7G04858, Asa2G03501, Asa0G02356, Asa2G03513, Asa2G03590, Asa5G01014, Asa4G02276, Asa2G03751, Asa2G03752, Asa5G05726, Asa8G02117, Asa8G05247, Asa2G03725, Asa6G01930,
Asa0G01089, Asa2G00173, Asa2G00092, Asa2G03749, Asa3G01655, Asa0G00637, Asa2G04675, Asa8G05930, Asa0G01976, Asa0G01794, Asa8G05178

MapMan bin: Chromatin organisation > chromatin structure > DNA wrapping > histone (H2A)
Identifier: 12.1.1.1
Parent bin: Chromatin organisation > chromatin structure > DNA wrapping
